MapMan bin: RNA biosynthesis > RNA polymerase II-dependent transcription > transcription initiation > TATA box-binding protein (TBP) regulation > NC2 regulator heterodimer > component alpha
Species: Oryza brachyantha
Database: MapMan bin assignment (PLAZA 5.0)
Identifier: 15.3.3.6.1.1
Parent bin: RNA biosynthesis > RNA polymerase II-dependent transcription > transcription initiation > TATA box-binding protein (TBP) regulation > NC2 regulator heterodimer

Genes assigned to this bin (2):
- LOC102712536 (dr1-associated corepressor-like)
- LOC102708657 (dr1-associated corepressor-like)
